Sulfur metabolism in Sporosarcina koreensis Q1
Subsystem of EMBL GEMs Sporosarcina koreensis Q1, a genome-scale metabolic model of Sporosarcina koreensis Q1. It holds 3 reactions and 1 gene.
The model file names no subsystems; reactions are grouped by the subsystem or pathway that their identifiers have in BiGG, VMH, KEGG or MetaCyc, so a group may be only a fragment of its pathway.

reaction | equation | compartment | EC | gene rule | PMID
FMNH2 dependent monooxygenase | Reduced FMN + O2 + Taurine → Aminoacetaldehyde + FMN + H+ + H2O + Sulfite | cytosol | - | - | -
Aminoacetaldehyde oxidation | Aminoacetaldehyde + H2O + NAD+ → Glycine + 2 H+ + NADH | cytosol | - | WP_060203316.1 | -
Sulfite reductase (menaquinol) periplasmic | 3 Menaquinol 8 [cytosol] + 2 H+ [periplasm] + Sulfite [periplasm] → 3 Menaquinone 8 [cytosol] + 3 H2O [periplasm] + Hydrogen sulfide [periplasm] | several | - | - | -